Oryzalexin S biosynthesis

Organism: Sesamum indicum
Source: Plant Reactome R-SIN-1119521; GO: diterpene phytoalexin biosynthetic process (GO:0051502)

Inferred computationally, by protein orthology, from the curated rice pathway; names of forms and residue numbers follow that pathway's proteins.

Part of: Secondary metabolism

Steps:

(1) syn-copalyl diphosphate->stemar-13-ene
Equation: syn-copalyl diphosphate -> stemar-13-ene
Compartment: plastid stroma
Enzyme or catalyst: SIN_1014202
Where:
  syn-copalyl diphosphate = 5alpha,9beta,10alpha-labda-8(20),13-dien-15-yl diphosphate

Genes (1): SIN_1014202